(R)-mevalonate biosynthesis in Methanofollis liminatans DSM 4140

Class: Metabolic intermediate biosynthesis. Proteins placed by automatic annotation (unreviewed entries).

Sub-pathway: (R)-mevalonate from acetyl-CoA
Step 3 of 3: hydroxymethylglutaryl-CoA reductase (NADPH) (EC 1.1.1.34). Genes: Metli_0320 (J1KZW9)
  (R)-mevalonate + 2 NADP(+) + CoA = (3S)-3-hydroxy-3-methylglutaryl-CoA + 2 NADPH + 2 H(+) [RHEA:15989]
